MapMan bin: Protein homeostasis > autophagy > nucleation complexes > phosphatidylinositol 3-kinase component VPS34/PI3K
Species: Carica papaya
Database: MapMan bin assignment (PLAZA 5.0)
Identifier: 19.3.2.1
Parent bin: Protein homeostasis > autophagy > nucleation complexes

Genes assigned to this bin (1):
- Cpa.g.sc69.63
